Organism: Trichococcus palustris. Proteins placed by automatic annotation (unreviewed entries).

Sub-pathway: (R,R)-butane-2,3-diol from pyruvate
Step 2 of 3: acetolactate decarboxylase (EC 4.1.1.5). Genes: Tpal_1212 (A0A143YGE7)
  (2S)-2-acetolactate + H(+) = (R)-acetoin + CO2 [RHEA:21580]

Pathway: (R,R)-butane-2,3-diol biosynthesis (polyol metabolism) in Trichococcus palustris.
